A KEGG organism pathway
Organism: Mycobacterium marseillense (Prokaryotes > Bacteria > Actinomycetota > Mycobacterium)
Genes are placed on KEGG's reference pathway by orthology. The organism may not use every step.

Genes:
CKJ54_03540: D-alanyl-D-alanine dipeptidase [K08641; EC 3.4.13.22]
CKJ54_17285: D-alanine--D-alanine ligase [K01921; EC 6.3.2.4]
CKJ54_20325: alanine racemase [K01775; EC 5.1.1.1]
CKJ54_10255: UDP-N-acetylmuramoyl-tripeptide--D-alanyl-D-alanine ligase [K01929; EC 6.3.2.10]
CKJ54_10260: phospho-N-acetylmuramoyl-pentapeptide-transferase [K01000; EC 2.7.8.13]
murG (CKJ54_10275): undecaprenyldiphospho-muramoylpentapeptide beta-N-acetylglucosaminyltransferase [K02563; EC 2.4.1.227]

Name of this pathway: Vancomycin resistance - Mycobacterium marseillense
KEGG pathway mmal01502
Class: Human Diseases > Drug resistance: antimicrobial
